Glycine and Serine Metabolism in Francisella halioticida DSM 23729
Subsystem of EMBL GEMs Francisella halioticida DSM 23729, a genome-scale metabolic model of Francisella halioticida DSM 23729. It holds 8 reactions and 8 genes.
The model file names no subsystems; reactions are grouped by the subsystem or pathway that their identifiers have in BiGG, VMH, KEGG or MetaCyc, so a group may be only a fragment of its pathway.

- ATP + (R)-Glycerate → D-Glycerate 2-phosphate + ADP + H+ in the cytosol. Glycerate kinase (EC 2.7.1.31), no gene assigned.
- 3-Phospho-D-glycerate + Nicotinamide adenine dinucleotide → 3-Phosphohydroxypyruvate + H+ + Nicotinamide adenine dinucleotide - reduced in the cytosol. Phosphoglycerate dehydrogenase (EC 1.1.1.95), encoded by WP_088772036.1 or WP_088772099.1.
- 3-Phosphohydroxypyruvate + L-Glutamate → 2-Oxoglutarate + O-Phospho-L-serine in the cytosol. Phosphoserine transaminase (EC 2.6.1.52), encoded by WP_088772336.1.
- H2O + O-Phospho-L-serine → Phosphate + L-Serine in the cytosol. Phosphoserine phosphatase (L-serine) (EC 3.1.3.3), encoded by WP_088771979.1.
- L-Serine + 5,6,7,8-Tetrahydrofolate ⇌ Glycine + H2O + 5,10-Methylenetetrahydrofolate in the cytosol. Glycine hydroxymethyltransferase, reversible (EC 2.1.2.1), encoded by WP_088772087.1.
- Acetyl-CoA + Glycine ⇌ L-2-Amino-3-oxobutanoate + Coenzyme A in the cytosol. Glycine C-acetyltransferase (EC 2.3.1.37), encoded by WP_088772958.1.
- L-Serine → Ammonium + Pyruvate in the cytosol. L-serine deaminase (EC 4.3.1.19), encoded by WP_088772126.1.
- Nicotinamide adenine dinucleotide + L-Threonine → L-2-Amino-3-oxobutanoate + H+ + Nicotinamide adenine dinucleotide - reduced in the cytosol. L-threonine dehydrogenase (EC 1.1.1.103), encoded by WP_088772959.1.

Genes: WP_088772087.1, WP_088772958.1, WP_088772036.1, WP_088772099.1, WP_088772336.1, WP_088771979.1, WP_088772126.1, WP_088772959.1